Organism: Dialister succinatiphilus YIT 11850. Proteins placed by automatic annotation (unreviewed entries).

Other members. Genes: lspA (HMPREF9453_00868, H1CZT0)

Pathway: lipoprotein biosynthesis (signal peptide cleavage) (protein modification) in Dialister succinatiphilus YIT 11850.
